Pathway: Sulfur relay system - Apilactobacillus apinorum
KEGG pathway aapn04122
Organism: Apilactobacillus apinorum (Prokaryotes > Bacteria > Bacilli > Apilactobacillus)
The steps and any description are KEGG's general ones. This genome's genes are matched to them by orthology.
Class: Genetic Information Processing > Folding, sorting and degradation

Interactions and regulation (reference wiring, genes placed by orthology):
* AAPFHON13_04940 [iscS]/AAPFHON13_09120 [iscS] activates AAPFHON13_04950 [thiI].

Genes:
* AAPFHON13_04940: Cysteine sulfinate desulfinase/cysteine desulfurase related enzyme [K04487; EC 2.8.1.7]
* AAPFHON13_09120: Cysteine desulfurase [K04487; EC 2.8.1.7]
* AAPFHON13_09100: mnmA tRNA-specific 2-thiouridylase MnmA [K00566; EC 2.8.1.13]
* AAPFHON13_04950: thiI Probable tRNA sulfurtransferase [K03151; EC 2.8.1.4]
